Organism: Bos taurus

Transport
Calcium: Extracellular Space => Cardiomyocyte, Cytosol; transporter in Cardiomyocyte, Cell Membrane

Enzyme or complex: Voltage-gated T-type calcium channel (ICaT) (Calcium voltage-gated channel subunit alpha1 H, CACNA1H, UniProt F1MQV2)